A KEGG organism pathway
Organism: Xiphophorus couchianus (Monterrey platyfish) (Eukaryotes > Animals > Fishes > other Teleostei)
Projected from a reference pathway through KEGG orthologs, so not all of it need apply to this organism.

Reactions
Lactosylceramide => iGb3-Cer. UDP-D-galactose + Lactosylceramide <=> UDP + iGb3-Cer (R11320, EC 2.4.1.87). Catalysed by alpha-1,3-galactosyltransferase 2: a3galt2 (114135833), 114142426.
iGb4-Cer => (Gal)2 (GalNAc)2 (Glc)1 (Cer)1. UDP-N-acetyl-D-galactosamine + iGb4-Cer <=> UDP + G02977 (R11322, EC 2.4.1.88). Catalysed by globoside alpha-N-acetylgalactosaminyltransferase: 114135177, 114142919, gbgt1 (114160500).
Globotriaosylceramide => Lactosylceramide. H2O + Globotriaosylceramide <=> D-Galactose + Lactosylceramide (R05961, EC 3.2.1.22). Catalysed by alpha-galactosidase: gla (114139456).
Globoside => Globotriaosylceramide. H2O + Globoside <=> N-Acetyl-D-galactosamine + Globotriaosylceramide (R05963, EC 3.2.1.52). Catalysed by hexosaminidase: hexb (114149579), hexa (114152585).
(Gal)4 (GalNAc)1 (Glc)1 (GlcNAc)1 (Cer)1 => (Gal)4 (GalNAc)1 (Glc)1 (GlcNAc)1 (LFuc)1 (Cer)1. GDP-L-fucose + G00103 <=> GDP + G00104 (R05904, EC 2.4.1.152). Catalysed by 4-galactosyl-N-acetylglucosaminide 3-alpha-L-fucosyltransferase: 114134012, 114134013, fut9a (114134015).
Galactosylgloboside => Monosialylgalactosylgloboside. CMP-N-acetylneuraminate + Galactosylgloboside <=> CMP + Monosialylgalactosylgloboside (R05967, EC 2.4.3.2). Catalysed by beta-galactoside alpha-2,3-sialyltransferase (sialyltransferase 4A): 114155585; beta-galactoside alpha-2,3-sialyltransferase (sialyltransferase 4B): st3gal2 (114136116).
Monosialylgalactosylgloboside => V3(NeuAc)2-Gb5Cer. Monosialylgalactosylgloboside + CMP-N-acetylneuraminate <=> V3(NeuAc)2-Gb5Cer + CMP (R13175, EC 2.4.3.8). Catalysed by alpha-N-acetylneuraminate alpha-2,8-sialyltransferase (sialyltransferase 8A): st8sia1 (114141471).
Globoside => Forssman antigen. UDP-N-acetyl-D-galactosamine + Globoside <=> UDP + Forssman antigen (R05965, EC 2.4.1.88). Catalysed by globoside alpha-N-acetylgalactosaminyltransferase: 114135177, 114142919, gbgt1.
Forssman antigen => Globoside. H2O + Forssman antigen <=> N-Acetyl-D-galactosamine + Globoside (R05966, EC 3.2.1.49). Catalysed by alpha-N-acetylgalactosaminidase: naga (114159062).

Name of this pathway: Glycosphingolipid biosynthesis - globo and isoglobo series - Xiphophorus couchianus (Monterrey platyfish)
KEGG pathway xco00603
Class: Metabolism > Glycan biosynthesis and metabolism
